Pathway: Biotin metabolism - Paenibacillus borealis
KEGG pathway pbd00780
Organism: Paenibacillus borealis (Prokaryotes > Bacteria > Bacilli > Paenibacillus)
The steps and any description are KEGG's general ones. This genome's genes are matched to them by orthology.
Class: Metabolism > Metabolism of cofactors and vitamins

## Pimeloyl-ACP biosynthesis, BioC-BioH pathway, malonyl-ACP => pimeloyl-ACP (module M00572, partly present)
1) Malonyl-[acyl-carrier protein] => Malonyl-[acp] methyl ester. Reaction R09543. No gene is listed for this step.
2) Malonyl-[acp] methyl ester => 3-Ketoglutaryl-[acp] methyl ester. Malonyl-[acp] methyl ester + Malonyl-[acyl-carrier protein] <=> 3-Ketoglutaryl-[acp] methyl ester + CO2 + Acyl-carrier protein (R10115, EC 2.3.1.179). Catalysed by 3-oxoacyl-[acyl-carrier-protein] synthase II: PBOR_06580, PBOR_16320, PBOR_16880, PBOR_19455.
3) 3-Ketoglutaryl-[acp] methyl ester => 3-Hydroxyglutaryl-[acp] methyl ester. 3-Ketoglutaryl-[acp] methyl ester + NADPH + H+ <=> 3-Hydroxyglutaryl-[acp] methyl ester + NADP+ (R10116, EC 1.1.1.100). Catalysed by 3-oxoacyl-[acyl-carrier protein] reductase: PBOR_13930, PBOR_14960, PBOR_16870, PBOR_21130, PBOR_23670, PBOR_33975, PBOR_34840.
4) 3-Hydroxyglutaryl-[acp] methyl ester => Enoylglutaryl-[acp] methyl ester. 3-Hydroxyglutaryl-[acp] methyl ester <=> Enoylglutaryl-[acp] methyl ester + H2O (R10117, EC 4.2.1.59). Catalysed by 3-hydroxyacyl-[acyl-carrier-protein] dehydratase: PBOR_33690.
5) Enoylglutaryl-[acp] methyl ester => Glutaryl-[acp] methyl ester. Reaction R10118. No gene is listed for this step.
6) Glutaryl-[acp] methyl ester => 3-Ketopimeloyl-[acp] methyl ester. Glutaryl-[acp] methyl ester + Malonyl-[acyl-carrier protein] <=> 3-Ketopimeloyl-[acp] methyl ester + CO2 + Acyl-carrier protein (R10119, EC 2.3.1.179). Catalysed by 3-oxoacyl-[acyl-carrier-protein] synthase II: PBOR_06580, PBOR_16320, PBOR_16880, PBOR_19455.
7) 3-Ketopimeloyl-[acp] methyl ester => 3-Hydroxypimeloyl-[acp] methyl ester. 3-Ketopimeloyl-[acp] methyl ester + NADPH + H+ <=> 3-Hydroxypimeloyl-[acp] methyl ester + NADP+ (R10120, EC 1.1.1.100). Catalysed by 3-oxoacyl-[acyl-carrier protein] reductase: PBOR_13930, PBOR_14960, PBOR_16870, PBOR_21130, PBOR_23670, PBOR_33975, PBOR_34840.
8) 3-Hydroxypimeloyl-[acp] methyl ester => Enoylpimeloyl-[acp] methyl ester. 3-Hydroxypimeloyl-[acp] methyl ester <=> Enoylpimeloyl-[acp] methyl ester + H2O (R10121, EC 4.2.1.59). Catalysed by 3-hydroxyacyl-[acyl-carrier-protein] dehydratase: PBOR_33690.
9) Enoylpimeloyl-[acp] methyl ester => Pimeloyl-[acyl-carrier protein] methyl ester. Reaction R10122. No gene is listed for this step.
10) Pimeloyl-[acyl-carrier protein] methyl ester => Pimeloyl-[acyl-carrier protein]. Reaction R09725. No gene is listed for this step.

## Further reactions
- Biotin => Biotinyl-5'-AMP. ATP + Biotin <=> Diphosphate + Biotinyl-5'-AMP (R01074, EC 6.3.4.15). Catalysed by BirA family transcriptional regulator, biotin operon repressor / biotin---[acetyl-CoA-carboxylase] ligase: PBOR_22085.
- Biotinyl-5'-AMP => Holo-[carboxylase]. Biotinyl-5'-AMP + Apo-[carboxylase] <=> AMP + Holo-[carboxylase] (R05145, EC 6.3.4.15). Catalysed by BirA family transcriptional regulator, biotin operon repressor / biotin---[acetyl-CoA-carboxylase] ligase: PBOR_22085.
